Organism: Setaria viridis
Source: MapMan bin assignment (PLAZA 5.0)

Genes assigned to this bin (1):
- LOC117864181 (phosphoribosylglycinamide formyltransferase, chloroplastic)

MapMan bin: Nucleotide metabolism > purines > ribonucleotide (RN) anabolism > glycinamide RN transformylase
Identifier: 6.1.1.3
Parent bin: Nucleotide metabolism > purines > ribonucleotide (RN) anabolism
